Glycerolipid metabolism in Pandion haliaetus

Class: Lipid metabolism. Proteins placed by automatic annotation (unreviewed entries).

Member: diacylglycerol kinase (ATP) (EC 2.7.1.107). Genes: Dgke (PANHAL_R01964, A0A7L2WLR3), Dgkd_1 (PANHAL_R10683, A0A7L2WX23)
  a 1,2-diacyl-sn-glycerol + ATP = a 1,2-diacyl-sn-glycero-3-phosphate + ADP + H(+) [RHEA:10272]
  1,2-di-(9Z-octadecenoyl)-sn-glycerol + ATP = 1,2-di-(9Z-octadecenoyl)-sn-glycero-3-phosphate + ADP + H(+) [RHEA:40327]
Member: diacylglycerol kinase (ATP) (EC 2.7.1.107); ceramide kinase (EC 2.7.1.138); acylglycerol kinase (EC 2.7.1.94). Genes: Agk (PANHAL_R11211, A0A7L2WEQ9)
  a 1,2-diacyl-sn-glycerol + ATP = a 1,2-diacyl-sn-glycero-3-phosphate + ADP + H(+) [RHEA:10272]
  1,2-di-(9Z-octadecenoyl)-sn-glycerol + ATP = 1,2-di-(9Z-octadecenoyl)-sn-glycero-3-phosphate + ADP + H(+) [RHEA:40327]
  an N-acylsphing-4-enine + ATP = an N-acylsphing-4-enine 1-phosphate + ADP + H(+) [RHEA:17929]
  a 1-acyl-sn-glycerol + ATP = a 1-acyl-sn-glycero-3-phosphate + ADP + H(+) [RHEA:33747]
  1-(5Z,8Z,11Z,14Z-eicosatetraenoyl)-sn-glycerol + ATP = 1-(5Z,8Z,11Z,14Z-eicosatetraenoyl)-sn-glycero-3-phosphate + ADP + H(+) [RHEA:43328]
  1-hexadecanoyl-sn-glycerol + ATP = 1-hexadecanoyl-sn-glycero-3-phosphate + ADP + H(+) [RHEA:43308]
  N-(hexanoyl)sphing-4-enine + ATP = N-hexanoylsphing-4-enine 1-phosphate + ADP + H(+) [RHEA:43312]
  2-(5Z,8Z,11Z,14Z-eicosatetraenoyl)-glycerol + ATP = 2-(5Z,8Z,11Z,14Z-eicosatetraenoyl)-sn-glycero-3-phosphate + ADP + H(+) [RHEA:43316]
  a monoacylglycerol + ATP = a monoacyl-sn-glycero-3-phosphate + ADP + H(+) [RHEA:19293]
  a 2-acylglycerol + ATP = a 2-acyl-sn-glycerol 3-phosphate + ADP + H(+) [RHEA:39847]
  1-(9Z-octadecenoyl)-sn-glycerol + ATP = 1-(9Z-octadecenoyl)-sn-glycero-3-phosphate + ADP + H(+) [RHEA:41079]
Member: diacylglycerol kinase (ATP) (EC 2.7.1.107); alkylglycerol kinase (EC 2.7.1.93). Genes: Dgkz (PANHAL_R03151, A0A7L2WQ18)
  a 1,2-diacyl-sn-glycerol + ATP = a 1,2-diacyl-sn-glycero-3-phosphate + ADP + H(+) [RHEA:10272]
  1,2-di-(9Z-octadecenoyl)-sn-glycerol + ATP = 1,2-di-(9Z-octadecenoyl)-sn-glycero-3-phosphate + ADP + H(+) [RHEA:40327]
  1-octadecanoyl-2-(5Z,8Z,11Z,14Z-eicosatetraenoyl)-sn-glycerol + ATP = 1-octadecanoyl-2-(5Z,8Z,11Z,14Z-eicosatetraenoyl)-sn-glycero-3-phosphate + ADP + H(+) [RHEA:40323]
  1,2-didecanoyl-sn-glycerol + ATP = 1,2-didecanoyl-sn-glycero-3-phosphate + ADP + H(+) [RHEA:43428]
  1-O-alkyl-2-acyl-sn-glycerol + ATP = 1-O-alkyl-2-acyl-sn-glycero-3-phosphate + ADP + H(+) [RHEA:44072]
  1-O-hexadecyl-2-acetyl-sn-glycerol + ATP = 1-O-hexadecyl-2-acetyl-sn-glycero-3-phosphate + ADP + H(+) [RHEA:41676]
  1-O-hexadecyl-sn-glycerol + ATP = 1-O-hexadecyl-sn-glycero-3-phosphate + ADP + H(+) [RHEA:41672]
  a 1-O-alkyl-sn-glycerol + ATP = a 1-O-alkyl-sn-glycero-3-phosphate + ADP + H(+) [RHEA:16937]
  1-O-hexadecyl-2-(5Z,8Z,11Z,14Z-eicosatetraenoyl)-sn-glycerol + ATP = 1-O-hexadecyl-2-(5Z,8Z,11Z,14Z-eicosatetraenoyl)-sn-glycero-3-phosphate + ADP + H(+) [RHEA:40403]
  1-hexadecanoyl-2-(9Z-octadecenoyl)-sn-glycerol + ATP = 1-hexadecanoyl-2-(9Z-octadecenoyl)-sn-glycero-3-phosphate + ADP + H(+) [RHEA:43416]
  1-O-hexadecyl-2-(9Z-octadecenoyl)-sn-glycerol + ATP = 1-O-hexadecyl-2-(9Z-octadecenoyl)-sn-glycero-3-phosphate + ADP + H(+) [RHEA:40407]
  1,2-di-(5Z,8Z,11Z,14Z)-eicosatetraenoyl-sn-glycerol + ATP = 1,2-di-(5Z,8Z,11Z,14Z)-eicosatetraenoyl-sn-glycero-3-phosphate + ADP + H(+) [RHEA:40351]
  1-hexadecanoyl-2-(5Z,8Z,11Z,14Z-eicosatetraenoyl)-sn-glycerol + ATP = 1-hexadecanoyl-2-(5Z,8Z,11Z,14Z-eicosatetraenoyl)-sn-glycero-3-phosphate + ADP + H(+) [RHEA:40335]
  1-eicosanoyl-2-(5Z,8Z,11Z,14Z)-eicosatetraenoyl-sn-glycerol + ATP = 1-eicosanoyl-2-(5Z,8Z,11Z,14Z)-eicosatetraenoyl-sn-glycero-3-phosphate + ADP + H(+) [RHEA:40331]
  1-octadecanoyl-2-(9Z-octadecenoyl)-sn-glycerol + ATP = 1-octadecanoyl-2-(9Z-octadecenoyl)-sn-glycero-3-phosphate + ADP + H(+) [RHEA:43424]
  1-(9Z-octadecenoyl)-2-hexadecanoyl-sn-glycerol + ATP = 1-(9Z)-octadecenoyl-2-hexadecanoyl-sn-glycero-3-phosphate + ADP + H(+) [RHEA:43420]
  1,2-ditetradecanoyl-sn-glycerol + ATP = 1,2-ditetradecanoyl-sn-glycero-3-phosphate + ADP + H(+) [RHEA:43444]
  1-octadecanoyl-2-(4Z,7Z,10Z,13Z,16Z,19Z-docosahexaenoyl)-sn-glycerol + ATP = 1-octadecanoyl-2-(4Z,7Z,10Z,13Z,16Z,19Z-docosahexaenoyl)-sn-glycero-3-phosphate + ADP + H(+) [RHEA:40359]
Member: diacylglycerol kinase (ATP) (EC 2.7.1.107). Genes: Dgkd_0 (PANHAL_R07962, A0A7L2WBB5)
  1,2-di-(9Z-octadecenoyl)-sn-glycerol + ATP = 1,2-di-(9Z-octadecenoyl)-sn-glycero-3-phosphate + ADP + H(+) [RHEA:40327]
  a 1,2-diacyl-sn-glycerol + ATP = a 1,2-diacyl-sn-glycero-3-phosphate + ADP + H(+) [RHEA:10272]
Member: diacylglycerol kinase (ATP) (EC 2.7.1.107). Genes: Dgki (PANHAL_R00458, A0A7L2WIM2)
  1,2-di-(9Z-octadecenoyl)-sn-glycerol + ATP = 1,2-di-(9Z-octadecenoyl)-sn-glycero-3-phosphate + ADP + H(+) [RHEA:40327]
  a 1,2-diacyl-sn-glycerol + ATP = a 1,2-diacyl-sn-glycero-3-phosphate + ADP + H(+) [RHEA:10272]
  1-octadecanoyl-2-(5Z,8Z,11Z,14Z-eicosatetraenoyl)-sn-glycerol + ATP = 1-octadecanoyl-2-(5Z,8Z,11Z,14Z-eicosatetraenoyl)-sn-glycero-3-phosphate + ADP + H(+) [RHEA:40323]
Member: diacylglycerol kinase (ATP) (EC 2.7.1.107). Genes: Dgkb (PANHAL_R09431, A0A7L2WK49)
  1,2-di-(9Z-octadecenoyl)-sn-glycerol + ATP = 1,2-di-(9Z-octadecenoyl)-sn-glycero-3-phosphate + ADP + H(+) [RHEA:40327]
  a 1,2-diacyl-sn-glycerol + ATP = a 1,2-diacyl-sn-glycero-3-phosphate + ADP + H(+) [RHEA:10272]
  1-octadecanoyl-2-(5Z,8Z,11Z,14Z-eicosatetraenoyl)-sn-glycerol + ATP = 1-octadecanoyl-2-(5Z,8Z,11Z,14Z-eicosatetraenoyl)-sn-glycero-3-phosphate + ADP + H(+) [RHEA:40323]
  1,2-didecanoyl-sn-glycerol + ATP = 1,2-didecanoyl-sn-glycero-3-phosphate + ADP + H(+) [RHEA:43428]
Member: diacylglycerol kinase (ATP) (EC 2.7.1.107); alkylglycerol kinase (EC 2.7.1.93). Genes: Dgkq (PANHAL_R06470, A0A7L2WCD4)
  1,2-di-(9Z-octadecenoyl)-sn-glycerol + ATP = 1,2-di-(9Z-octadecenoyl)-sn-glycero-3-phosphate + ADP + H(+) [RHEA:40327]
  a 1,2-diacyl-sn-glycerol + ATP = a 1,2-diacyl-sn-glycero-3-phosphate + ADP + H(+) [RHEA:10272]
  1-octadecanoyl-2-(5Z,8Z,11Z,14Z-eicosatetraenoyl)-sn-glycerol + ATP = 1-octadecanoyl-2-(5Z,8Z,11Z,14Z-eicosatetraenoyl)-sn-glycero-3-phosphate + ADP + H(+) [RHEA:40323]
  1-O-alkyl-2-acyl-sn-glycerol + ATP = 1-O-alkyl-2-acyl-sn-glycero-3-phosphate + ADP + H(+) [RHEA:44072]
  1-O-hexadecyl-2-acetyl-sn-glycerol + ATP = 1-O-hexadecyl-2-acetyl-sn-glycero-3-phosphate + ADP + H(+) [RHEA:41676]
  1-O-hexadecyl-sn-glycerol + ATP = 1-O-hexadecyl-sn-glycero-3-phosphate + ADP + H(+) [RHEA:41672]
  a 1-O-alkyl-sn-glycerol + ATP = a 1-O-alkyl-sn-glycero-3-phosphate + ADP + H(+) [RHEA:16937]
